MapMan bin: Coenzyme metabolism > FMN/FAD biosynthesis > bifunctional GTP cyclohydrolase II (RibA) and DHBP synthase (RibB)
Species: Calamus simplicifolius
Database: MapMan bin assignment (PLAZA 5.0)
Identifier: 7.10.3
Parent bin: Coenzyme metabolism > FMN/FAD biosynthesis

Genes assigned to this bin (2):
- CALSI_Maker00014504
- CALSI_Maker00034019
